A KEGG organism pathway
Organism: Agrococcus sp. SGAir0287 (Prokaryotes > Bacteria > Actinomycetota > Agrococcus)
Derived from the reference map by orthology, which does not show that the pathway is active here.

Reactions:
- UDP-glucose <=> UDP-glucuronate. UDP-glucose + H2O + 2 NAD+ <=> UDP-glucuronate + 2 NADH + 2 H+ (R00286, EC 1.1.1.22). Catalysed by UDPglucose 6-dehydrogenase: C1N71_03645.
- D-Xylulose <=> D-Xylulose 5-phosphate. ATP + D-Xylulose <=> ADP + D-Xylulose 5-phosphate (R01639, EC 2.7.1.17). Catalysed by xylulokinase: C1N71_00725, xylB (C1N71_01000).
- D-Glucose 1-phosphate => UDP-glucose. UTP + D-Glucose 1-phosphate <=> Diphosphate + UDP-glucose (R00289, EC 2.7.7.9). Catalysed by UTP--glucose-1-phosphate uridylyltransferase: galU (C1N71_10885).
- L-Xylulose <=> L-Xylulose 1-phosphate. ATP + L-Xylulose <=> ADP + L-Xylulose 1-phosphate (R01902, EC 2.7.1.5). Catalysed by rhamnulokinase: C1N71_01950.
- L-Xylulose <=> L-Lyxose (R01906, EC 5.3.1.-). Catalysed by L-rhamnose isomerase / sugar isomerase: rhaI (C1N71_01940).
- D-Ribulose 5-phosphate <=> D-Xylulose 5-phosphate (R01529, EC 5.1.3.1). Catalysed by ribulose-phosphate 3-epimerase: C1N71_00970, rpe (C1N71_07570).
- D-Ribulose <=> D-Ribulose 5-phosphate. ATP + D-Ribulose <=> ADP + D-Ribulose 5-phosphate (R01526, EC 2.7.1.47). Catalysed by D-ribulokinase: C1N71_01900.

Name of this pathway: Pentose and glucuronate interconversions - Agrococcus sp. SGAir0287
KEGG pathway agg00040
Class: Metabolism > Carbohydrate metabolism
